Fatty acid biosynthesis in Hirschia baltica ATCC 49814

Class: Lipid metabolism. Proteins placed by automatic annotation (unreviewed entries).

Member: enoyl-[acyl-carrier-protein] reductase (NADH) (EC 1.3.1.9). Genes: Hbal_3076 (C6XID7)
  a 2,3-saturated acyl-[ACP] + NAD(+) = a (2E)-enoyl-[ACP] + NADH + H(+) [RHEA:10240]
Member: beta-ketoacyl-[acyl-carrier-protein] synthase III (EC 2.3.1.180). Genes: fabH (Hbal_1385, C6XIY1)
  malonyl-[ACP] + acetyl-CoA + H(+) = 3-oxobutanoyl-[ACP] + CO2 + CoA [RHEA:12080]
Member: 3-hydroxyacyl-[acyl-carrier-protein] dehydratase (EC 4.2.1.59); trans-2-decenoyl-[acyl-carrier-protein] isomerase (EC 5.3.3.14). Genes: fabA (Hbal_3055, C6XRW3)
  a (3R)-hydroxyacyl-[ACP] = a (2E)-enoyl-[ACP] + H2O [RHEA:13097]
  (3R)-hydroxydecanoyl-[ACP] = (2E)-decenoyl-[ACP] + H2O [RHEA:41860]
  (2E)-decenoyl-[ACP] = (3Z)-decenoyl-[ACP] [RHEA:23568]
Member: 3-oxoacyl-[acyl-carrier-protein] reductase (EC 1.1.1.100). Genes: Hbal_1939 (C6XKQ6)
  a (3R)-hydroxyacyl-[ACP] + NADP(+) = a 3-oxoacyl-[ACP] + NADPH + H(+) [RHEA:17397]
Member: beta-ketoacyl-[acyl-carrier-protein] synthase I (EC 2.3.1.41); beta-ketoacyl-[acyl-carrier-protein] synthase II (EC 2.3.1.179). Genes: Hbal_1937 (C6XKQ4)
  a fatty acyl-[ACP] + malonyl-[ACP] + H(+) = a 3-oxoacyl-[ACP] + holo-[ACP] + CO2 [RHEA:22836]
  (9Z)-hexadecenoyl-[ACP] + malonyl-[ACP] + H(+) = 3-oxo-(11Z)-octadecenoyl-[ACP] + holo-[ACP] + CO2 [RHEA:55040]
Other members. Genes: Hbal_1901 (C6XKM0), acpP (Hbal_1938, C6XKQ5)
